Murein Biosynthesis in Corynebacterium massiliense DSM 45435
Subsystem of EMBL GEMs Corynebacterium massiliense DSM 45435, a genome-scale metabolic model of Corynebacterium massiliense DSM 45435. It holds 10 reactions and 5 genes.
The model file names no subsystems; reactions are grouped by the subsystem or pathway that their identifiers have in BiGG, VMH, KEGG or MetaCyc, so a group may be only a fragment of its pathway.

1. Murein D,D-carboxypeptidase (murein5p3p) (periplasm), EC 3.4.16.4
   H2O + Two linked disacharide pentapeptide and tripeptide murein units (uncrosslinked, middle of chain) → D-Alanine + Two linked disacharide tetrapeptide and tripeptide murein units (uncrosslinked, middle of chain)  (periplasm)
   Genes: WP_022862933.1

2. Murein polymerizing transglycosylase
   2 Undecaprenyl-diphospho-N-acetylmuramoyl-(N-acetylglucosamine)-L-ala-D-glu-meso-2,6-diaminopimeloyl-D-ala-D-ala [cytosol] → 2 H+ [cytosol] + 2 Undecaprenyl diphosphate [cytosol] + Two linked disacharide pentapeptide murein units (uncrosslinked, middle of chain) [periplasm]
   Genes: WP_022863310.1 or WP_027018775.1 or (WP_022863310.1 and WP_022863353.1) or (WP_022863353.1 and WP_027018775.1)

3. Murein crosslinking transpeptidase 1A:(A2pm->D-ala) (periplasm)
   Two linked disacharide pentapeptide murein units (uncrosslinked, middle of chain) → D-Alanine + Two disacharide linked murein units, pentapeptide crosslinked tetrapeptide (A2pm->D-ala) (middle of chain)  (periplasm)
   Genes: WP_022863139.1 or WP_022863310.1 or WP_027018775.1

4. Murein D,D-carboxypeptidase (murein5px4p) (periplasm), EC 3.4.16.4
   H2O + Two disacharide linked murein units, pentapeptide crosslinked tetrapeptide (A2pm->D-ala) (middle of chain) → D-Alanine + Two disacharide linked murein units, tetrapeptide corsslinked tetrapeptide (A2pm->D-ala) (middle of chain)  (periplasm)
   Genes: WP_022862933.1

5. Murein crosslinking transpeptidase 1B:(A2pm->A2pm) (periplasm)
   Two linked disacharide pentapeptide murein units (uncrosslinked, middle of chain) → D-Alanyl-D-alanine + Two disacharide linked murein units, pentapeptide corsslinked tripeptide (A2pm->A2pm) (middle of chain)  (periplasm)
   Genes: WP_022863139.1 or WP_022863310.1 or WP_027018775.1

6. Murein D,D-carboxypeptidase (murein5p5p) (periplasm), EC 3.4.16.4
   H2O + Two linked disacharide pentapeptide murein units (uncrosslinked, middle of chain) → D-Alanine + Two linked disacharide pentapeptide and tetrapeptide murein units (uncrosslinked, middle of chain)  (periplasm)
   Genes: WP_022862933.1

7. Murein D,D-carboxypeptidase (murein5p4p) (periplasm), EC 3.4.16.4
   H2O + Two linked disacharide pentapeptide and tetrapeptide murein units (uncrosslinked, middle of chain) → D-Alanine + Two linked disacharide tetrapeptide murein units (uncrosslinked, middle of chain)  (periplasm)
   Genes: WP_022862933.1

8. Murein polymerizing transglycosylase 2 (three linked units)
   Undecaprenyl-diphospho-N-acetylmuramoyl-(N-acetylglucosamine)-L-ala-D-glu-meso-2,6-diaminopimeloyl-D-ala-D-ala [cytosol] + Two linked disacharide pentapeptide murein units (uncrosslinked, middle of chain) [periplasm] → H+ [cytosol] + Undecaprenyl diphosphate [cytosol] + Three linked disacharide pentapeptide murein units (uncrosslinked, middle of chain) [periplasm]
   Genes: WP_022863310.1 or WP_027018775.1 or (WP_022863310.1 and WP_022863353.1) or (WP_022863353.1 and WP_027018775.1)

9. Murein crosslinking transpeptidase 1A:(A2pm->D-ala) (periplasm)
   Three linked disacharide pentapeptide murein units (uncrosslinked, middle of chain) → 2 D-Alanine + Three disacharide linked murein units (pentapeptide crosslinked tetrapeptide (A2pm->D-ala) tetrapeptide corsslinked tetrapeptide (A2pm->D-ala)) (middle of chain)  (periplasm)
   Genes: WP_022863139.1 or WP_022863310.1 or WP_027018775.1

10. Murein D,D-carboxypeptidase (murein5px4px4p) (periplasm), EC 3.4.16.4
   H2O + Three disacharide linked murein units (pentapeptide crosslinked tetrapeptide (A2pm->D-ala) tetrapeptide corsslinked tetrapeptide (A2pm->D-ala)) (middle of chain) → D-Alanine + Three disacharide linked murein units (tetrapeptide crosslinked tetrapeptide (A2pm->D-ala) & tetrapeptide corsslinked tetrapeptide (A2pm->D-ala)) (middle of chain)  (periplasm)
   Genes: WP_022862933.1